One subsystem of EMBL GEMs Lactobacillus curieae CCTCC M 2011381, a genome-scale metabolic model of Lactobacillus curieae CCTCC M 2011381: 70 reactions and 33 genes.
The model file names no subsystems; reactions are grouped by the subsystem or pathway that their identifiers have in BiGG, VMH, KEGG or MetaCyc, so a group may be only a fragment of its pathway.

- AMP + ATP ⇌ 2 ADP in the cytosol. Adenylate kinase (EC 2.7.4.3), encoded by WP_035168189.1.
- AMP + GTP ⇌ ADP + GDP in the cytosol. Adentylate kinase (GTP) (EC 2.7.4.4), no gene assigned.
- ATP + H+ + H2O → ITP + Ammonium in the cytosol. ATP amine hydrolysis (spontaneous) (EC 3.5.4.18), spontaneous (no gene).
- AMP + ITP ⇌ ADP + IDP in the cytosol. Adentylate kinase (ITP), no gene assigned.
- H2O + ITP → H+ + IDP + Phosphate in the cytosol. Nucleoside-triphosphatase (ITP) (EC 3.6.1.5), encoded by WP_035167225.1.
- H2O + ITP → H+ + IMP + Diphosphate in the cytosol. Nucleoside triphosphate pyrophosphorylase (itp) (EC 3.6.1.8), encoded by WP_035166973.1.
- H2O + IMP → Inosine + Phosphate in the cytosol. 5'-nucleotidase (IMP) (EC 3.1.3.5), encoded by WP_035166992.1.
- H2O + Inosine → Hypoxanthine + D-Ribose in the cytosol. Inosine hydrolase (EC 3.2.2.8), encoded by WP_035165910.1.
- Hypoxanthine + 5-Phospho-alpha-D-ribose 1-diphosphate → IMP + Diphosphate in the cytosol. Hypoxanthine phosphoribosyltransferase (Hypoxanthine) (EC 2.4.2.8), encoded by WP_035168649.1.
- Inosine + Phosphate ⇌ Hypoxanthine + Alpha-D-Ribose 1-phosphate in the cytosol. Purine-nucleoside phosphorylase (Inosine) (EC 2.4.2.15), encoded by WP_035168236.1.
- Deoxyinosine + Phosphate ⇌ 2-Deoxy-D-ribose 1-phosphate + Hypoxanthine in the cytosol. Purine-nucleoside phosphorylase (Deoxyinosine) (EC 2.4.2.4), encoded by WP_035168236.1.
- Deoxyuridine + Phosphate ⇌ 2-Deoxy-D-ribose 1-phosphate + Uracil in the cytosol. Deoxyuridine phosphorylase (EC 2.4.2.4), encoded by WP_035168239.1.
- Deoxyadenosine + Phosphate ⇌ 2-Deoxy-D-ribose 1-phosphate + Adenine in the cytosol. Purine-nucleoside phosphorylase (Deoxyadenosine) (EC 2.4.2.1), encoded by WP_035168236.1.
- Deoxyguanosine + Phosphate ⇌ 2-Deoxy-D-ribose 1-phosphate + Guanine in the cytosol. Purine-nucleoside phosphorylase (Deoxyguanosine) (EC 2.4.2.4), encoded by WP_035168236.1.
- Phosphate + Thymidine ⇌ 2-Deoxy-D-ribose 1-phosphate + Thymine in the cytosol. Thymidine phosphorylase (EC 2.4.2.4), encoded by WP_035168239.1.
- Guanine + 5-Phospho-alpha-D-ribose 1-diphosphate → GMP + Diphosphate in the cytosol. Guanine phosphoribosyltransferase (EC 2.4.2.8), encoded by WP_035168439.1 or WP_035168649.1 or WP_078256941.1.
- ATP + GMP ⇌ ADP + GDP in the cytosol. Guanylate kinase (GMP:ATP) (EC 2.7.4.8), encoded by WP_035167237.1 or WP_035168019.1.
- GMP + H2O → Guanosine + Phosphate in the cytosol. 5'-nucleotidase (GMP) (EC 3.1.3.5), encoded by WP_035166106.1 or WP_035166992.1.
- Guanosine + Phosphate ⇌ Guanine + Alpha-D-Ribose 1-phosphate in the cytosol. Purine-nucleoside phosphorylase (Guanosine) (EC 2.4.2.15), encoded by WP_035168236.1.
- Adenosine + Phosphate ⇌ Adenine + Alpha-D-Ribose 1-phosphate in the cytosol. Purine-nucleoside phosphorylase (Adenosine) (EC 2.4.2.1), encoded by WP_035168236.1.
- Adenine + 5-Phospho-alpha-D-ribose 1-diphosphate → AMP + Diphosphate in the cytosol. Adenine phosphoribosyltransferase (EC 2.4.2.8), encoded by WP_035168439.1 or WP_078256941.1.
- Phosphate + Xanthosine ⇌ Alpha-D-Ribose 1-phosphate + Xanthine in the cytosol. Purine-nucleoside phosphorylase (Xanthosine) (EC 2.4.2.1), encoded by WP_035168236.1.
- Phosphate + Uridine ⇌ Alpha-D-Ribose 1-phosphate + Uracil in the cytosol. Pyrimidine-nucleoside phosphorylase (uracil) (EC 2.4.2.3), encoded by WP_035168239.1.
- 5-Phospho-alpha-D-ribose 1-diphosphate + Uracil → Diphosphate + UMP in the cytosol. Uracil phosphoribosyltransferase (EC 2.4.2.9), encoded by WP_035166881.1 or WP_035167161.1.
- H2O + UMP → Phosphate + Uridine in the cytosol. 5'-nucleotidase (UMP) (EC 3.1.3.5), encoded by WP_035166106.1 or WP_035166867.1 or WP_035166992.1.
- ATP + Uridine → ADP + H+ + UMP in the cytosol. Uridine kinase  ATPUridine (EC 2.7.1.48), encoded by WP_035167293.1.
- ATP + UMP ⇌ ADP + UDP in the cytosol. UMP kinase (EC 2.7.4.4), encoded by WP_035167009.1 or WP_035167107.1.
- GTP + Uridine → GDP + H+ + UMP in the cytosol. Uridine kinase (GTP:Uridine) (EC 2.7.1.48), encoded by WP_035167293.1.
- 5-Phospho-alpha-D-ribose 1-diphosphate + Xanthine → Diphosphate + Xanthosine 5'-phosphate in the cytosol. Xanthine phosphoribosyltransferase (EC 2.4.2.8), encoded by WP_035168214.1.
- H2O + Xanthosine 5'-phosphate → Phosphate + Xanthosine in the cytosol. 5'-nucleotidase (XMP) (EC 3.1.3.5), encoded by WP_035166106.1 or WP_035166992.1.
- H2O + Xanthosine → D-Ribose + Xanthine in the cytosol. Xanthosine hydrolase (EC 3.2.2.1), encoded by WP_035165910.1.
- Cytosine + H+ + H2O → Ammonium + Uracil in the cytosol. Cytosine deaminase (EC 3.5.4.1), encoded by WP_035167568.1 or WP_035167795.1.
- ATP + CMP ⇌ ADP + CDP in the cytosol. Cytidylate kinase (CMP) (EC 2.7.4.25), encoded by WP_035167107.1.
- CDP + Reduced thioredoxin → DCDP + H2O + Oxidized thioredoxin in the cytosol. Ribonucleoside-diphosphate reductase (CDP) (EC 1.17.4.1), encoded by WP_035166968.1 or (WP_035167572.1 and WP_035167573.1).
- ATP + DCMP ⇌ ADP + DCDP in the cytosol. Cytidylate kinase (dCMP) (EC 2.7.4.25), encoded by WP_035167107.1.
- ATP + DAMP ⇌ ADP + DADP in the cytosol. Deoxyadenylate kinase (EC 2.7.4.3), encoded by WP_035167120.1 or WP_035168189.1.
- ATP + DGMP ⇌ ADP + DGDP in the cytosol. Deoxyguanylate kinase (dGMP:ATP) (EC 2.7.4.8), encoded by WP_035167237.1 or WP_035168019.1.
- GTP + H+ + H2O → Ammonium + XTP in the cytosol. GTP amine hydrolysis (spontaneous), spontaneous (no gene).
- H2O + XTP → H+ + Diphosphate + Xanthosine 5'-phosphate in the cytosol. Nucleoside triphosphate pyrophosphorylase (xtp) (EC 3.6.1.66), encoded by WP_035166973.1.
- ATP + H+ + Nicotinate D-ribonucleotide ⇌ Deamino-NAD+ + Diphosphate in the cytosol. Nicotinate-nucleotide adenylyltransferase (EC 2.7.7.18), encoded by WP_035167329.1.
- DCMP + H2O → Deoxycytidine + Phosphate in the cytosol. 5'-nucleotidase (dCMP) (EC 3.1.3.89), encoded by WP_035166106.1.
- CMP + H2O → Cytidine + Phosphate in the cytosol. 5'-nucleotidase (CMP) (EC 3.1.3.91), encoded by WP_035166106.1 or WP_035166992.1.
- ATP + Cytidine → ADP + CMP + H+ in the cytosol. ATP:cytidine 5'-phosphotransferase (EC 2.7.1.48), encoded by WP_035167293.1.
- Cytidine + GTP → CMP + GDP + H+ in the cytosol. Cytidine kinase (GTP) (EC 2.7.1.48), encoded by WP_035167293.1.
- DAMP + H2O → Deoxyadenosine + Phosphate in the cytosol. 5'-nucleotidase (dAMP) (EC 3.1.3.89), encoded by WP_035166106.1.
- AMP + H2O → Adenosine + Phosphate in the cytosol. 5'-nucleotidase (AMP) (EC 3.1.3.5), encoded by WP_035166106.1 or WP_035166992.1.
- Adenosine + ATP → ADP + AMP + H+ in the cytosol. Adenosine kinase (EC 2.7.1.74), encoded by WP_035168144.1.
- DGMP + H2O → Deoxyguanosine + Phosphate in the cytosol. 5'-nucleotidase (dGMP) (EC 3.1.3.89), encoded by WP_035166106.1.
- GTP + H2O → GDP + H+ + Phosphate in the cytosol. Nucleoside-triphosphatase (GTP) (EC 3.6.5.6), encoded by WP_035167225.1.
- CTP + H2O → CDP + H+ + Phosphate in the cytosol. Nucleoside-triphosphatase (CTP) (EC 3.6.1.5), encoded by WP_035167225.1.
- H+ + Phosphoenolpyruvate + UDP → Pyruvate + UTP in the cytosol. Pyruvate kinase(2) (EC 2.7.1.40), no gene assigned.
- Reduced thioredoxin + UTP → DUTP + H2O + Oxidized thioredoxin in the cytosol. Ribonucleoside triphosphate reductase  UTP (EC 1.17.4.2), encoded by WP_035166446.1.
- DUTP + H2O → DUMP + H+ + Diphosphate in the cytosol. DUTP diphosphatase (EC 3.6.1.23), encoded by WP_035167603.1.
- DUMP + H2O → Deoxyuridine + Phosphate in the cytosol. 5'-nucleotidase (dUMP) (EC 3.1.3.89), encoded by WP_035166106.1 or WP_035166867.1.
- ATP + Deoxyuridine → ADP + DUMP + H+ in the cytosol. Deoxyuridine kinase (ATP:Deoxyuridine) (EC 2.7.1.21), encoded by WP_035166876.1.
- DUMP + 5,10-Methylenetetrahydrofolate → 7,8-Dihydrofolate + DTMP in the cytosol. Thymidylate synthase (EC 2.1.1.45), encoded by WP_035167124.1.
- ATP + DTMP ⇌ ADP + DTDP in the cytosol. DTMP kinase (EC 2.7.4.9), encoded by WP_035167560.1.
- ATP + DTDP ⇌ ADP + DTTP in the cytosol. Nucleoside-diphosphate kinase (ATP:dTDP) (EC 2.7.4.6), no gene assigned.
- DTMP + H2O → Phosphate + Thymidine in the cytosol. 5'-nucleotidase (dTMP) (EC 3.1.3.89), encoded by WP_035166106.1 or WP_035166867.1.
- ATP + Thymidine → ADP + DTMP + H+ in the cytosol. Thymidine kinase (ATP:thymidine) (EC 2.7.1.21), encoded by WP_035166876.1.
- ATP + DUMP ⇌ ADP + DUDP in the cytosol. Uridylate kinase (dUMP) (EC 2.7.4.9), encoded by WP_035167009.1 or WP_035167107.1 or WP_035167560.1.
- ADP + Reduced thioredoxin → DADP + H2O + Oxidized thioredoxin in the cytosol. Ribonucleoside-diphosphate reductase (ADP) (EC 1.17.4.1), encoded by WP_035166968.1.
- GDP + Reduced thioredoxin → DGDP + H2O + Oxidized thioredoxin in the cytosol. Ribonucleoside-diphosphate reductase (GDP) (EC 1.17.4.1), encoded by WP_035166968.1 or (WP_035167572.1 and WP_035167573.1).
- Reduced thioredoxin + UDP → DUDP + H2O + Oxidized thioredoxin in the cytosol. Ribonucleoside-diphosphate reductase (UDP) (EC 1.17.4.1), encoded by WP_035166968.1.
- ATP + Reduced thioredoxin → DATP + H2O + Oxidized thioredoxin in the cytosol. Ribonucleoside triphosphate reductase  ATP (EC 1.17.4.2), encoded by WP_035166446.1.
- DATP + H+ + H2O → DITP + Ammonium in the cytosol. DATP amine hydrolysis (spontaneous), spontaneous (no gene).
- DITP + H2O → DIMP + H+ + Diphosphate in the cytosol. Nucleoside triphosphate pyrophosphorylase (ditp) (EC 3.6.1.66), encoded by WP_035166973.1.
- DIMP + H2O → Deoxyinosine + Phosphate in the cytosol. 5'-nucleotidase (dIMP), no gene assigned.
- GTP + Reduced thioredoxin → DGTP + H2O + Oxidized thioredoxin in the cytosol. Ribonucleoside triphosphate reductase  GTP (EC 1.17.4.2), encoded by WP_035166446.1.
- CTP + Reduced thioredoxin → DCTP + H2O + Oxidized thioredoxin in the cytosol. Ribonucleoside triphosphate reductase  CTP (EC 1.17.4.2), encoded by WP_035166446.1.

Genes: WP_035168189.1, WP_035168144.1, WP_035168439.1, WP_078256941.1, WP_035167568.1, WP_035167795.1, WP_035167293.1, WP_035167107.1, WP_035167120.1, WP_035167237.1, WP_035168019.1, WP_035167560.1, WP_035166876.1, WP_035168239.1, WP_035167603.1, WP_035168649.1, WP_035165910.1, WP_035167329.1, WP_035166106.1, WP_035166867.1, WP_035166992.1, WP_035167225.1, WP_035166973.1, WP_035168236.1, WP_035166968.1, WP_035167572.1, WP_035167573.1, WP_035166446.1, WP_035167124.1, WP_035167009.1, WP_035166881.1, WP_035167161.1, WP_035168214.1

Subsystem: Nucleotide Salvage Pathway